Vitamins and Cofactor Biosynthesis in Vibrio navarrensis ATCC 51183
Subsystem of EMBL GEMs Vibrio navarrensis ATCC 51183, a genome-scale metabolic model of Vibrio navarrensis ATCC 51183. It holds 5 reactions and 3 genes.
The model file names no subsystems; reactions are grouped by the subsystem or pathway that their identifiers have in BiGG, VMH, KEGG or MetaCyc, so a group may be only a fragment of its pathway.

1. Acyl Carrier Protein Synthase (ACPS), EC 3.6.1.-
   CoA + H2O -> 2 H+ + Pantetheine 4'-phosphate + Adenosine 3',5'-bisphosphate  (cytosol)
   Genes: WP_039425986.1

2. Oxygen Independent coproporphyrinogen-III oxidase (CPPPGOAN2)
   2 S-Adenosyl-L-methionine + Coproporphyrinogen III + 2 NADPH + 2 Ferredoxin (oxidized form 4:2) -> 2 CO2 + 2 5'-Deoxyadenosine + 2 H+ + 2 L-Methionine + 2 NADP+ + Protoporphyrinogen IX + 2 Ferredoxin (reduced form 4:2)  (cytosol)
   Genes: mnmL [WP_039424046_1]

3. Hydroxymethylpyrimidine kinase (CTP) (HMPK2)
   4-Amino-5-hydroxymethyl-2-methylpyrimidine + CTP -> 4-Amino-2-methyl-5-phosphomethylpyrimidine + CDP + H+  (cytosol)
   Genes: thiD [WP_039427083_1]

4. Hydroxymethylpyrimidine kinase (UTP) (HMPK3)
   4-Amino-5-hydroxymethyl-2-methylpyrimidine + UTP -> 4-Amino-2-methyl-5-phosphomethylpyrimidine + H+ + UDP  (cytosol)
   Genes: thiD [WP_039427083_1]

5. Hydroxymethylpyrimidine kinase (GTP) (HMPK4)
   4-Amino-5-hydroxymethyl-2-methylpyrimidine + GTP -> 4-Amino-2-methyl-5-phosphomethylpyrimidine + GDP + H+  (cytosol)
   Genes: thiD [WP_039427083_1]

Genes: WP_039425986.1, mnmL, thiD